L-phenylalanine biosynthesis in Candidatus Afipia apatlaquensis

Class: Amino-acid biosynthesis. Proteins placed by automatic annotation (unreviewed entries).

Sub-pathway: phenylpyruvate from prephenate
Step 1 of 1: prephenate dehydratase (EC 4.2.1.51). Genes: G4V63_13800 (A0A7C9RFN9)
  prephenate + H(+) = 3-phenylpyruvate + CO2 + H2O [RHEA:21648]
